Response of endothelial cells to shear stress

Organism: Drosophila melanogaster
Source: Reactome R-DME-9860931; GO: cellular response to endogenous stimulus (GO:0071495)

Inferred computationally, by protein orthology, from the curated human pathway; names of forms and residue numbers follow that pathway's proteins.

Part of: Cellular responses to mechanical stimuli
Child pathways:
- Turbulent (oscillatory, disturbed) flow shear stress activates signaling by PIEZO1 and integrins in endothelial cells
- High laminar flow shear stress activates signaling by PIEZO1 and PECAM1:CDH5:KDR in endothelial cells

Evidence (PubMed): 37163659, 26168216, 34055807, 37863105, 30194266, 25119035, 33543538, 34499618, 37615786, 36603156, 10376603, 37225873, 37595342, 17596297, 27595237, 33422128, 31205027, 16163360

Genes (sub-pathways included) (40): Abl, Akt, AnxB10, CG12069, CG31960, Dif, Galphaq, IKKbeta, IKKepsilon, Lst8, Nos, Pdk1, Pka-C1, Pka-C2, Pka-R1, Pka-R2, Pkn, Pp2A-29B, Ptp61F, Rel, Sin1, Stat92E, TpnC25D, TpnC4, TpnC41C, TpnC47D, TpnC73F, azot, cact, dl, dnc, if, key, mTor, mts, mys, nan, rictor, tws, yki